A KEGG organism pathway
Organism: Ostreococcus tauri (Eukaryotes > Plants > Green algae > Mamiellophyceae)
The steps and any description are KEGG's general ones. This genome's genes are matched to them by orthology.

Reaction sequence 1 (genes listed for only part of it):
Step 1: D-Ribulose 1,5-bisphosphate => 2-Phosphoglycolate + 3-Phospho-D-glycerate. D-Ribulose 1,5-bisphosphate + Oxygen <=> 3-Phospho-D-glycerate + 2-Phosphoglycolate (R03140, EC 4.1.1.39). Catalysed by ribulose-bisphosphate carboxylase large chain: rbcL (OstapCp59); ribulose-bisphosphate carboxylase small chain: OT_ostta18g01880, OT_ostta18g01890.
Step 2: 2-Phosphoglycolate => Glycolate. 2-Phosphoglycolate + H2O <=> Glycolate + Orthophosphate (R01334, EC 3.1.3.18). Catalysed by phosphoglycolate phosphatase: OT_ostta08g02360, OT_ostta15g02560.
Step 3: Glycolate + Oxygen <=> Glyoxylate + Hydrogen peroxide. Reaction R00475. No gene is listed for this step.
Step 4: Hydrogen peroxide => Oxygen. Reaction R00009. No gene is listed for this step.
Step 5: From the product of step 3: Glyoxylate + L-Glutamate => 2-Oxoglutarate + Glycine. Glycine + 2-Oxoglutarate <=> Glyoxylate + L-Glutamate (R00372, EC 2.6.1.44). Catalysed by alanine-glyoxylate transaminase / serine-glyoxylate transaminase / serine-pyruvate transaminase: OT_ostta18g01090.
Alternative to step 5: Glyoxylate => Glycine. L-Alanine + Glyoxylate <=> Pyruvate + Glycine (R00369, EC 2.6.1.44). Catalysed by alanine-glyoxylate transaminase / serine-glyoxylate transaminase / serine-pyruvate transaminase: OT_ostta18g01090.
Step 6: Glycine => L-Serine. 5,10-Methylenetetrahydrofolate + Glycine + H2O <=> Tetrahydrofolate + L-Serine (R00945, EC 2.1.2.1). Catalysed by glycine hydroxymethyltransferase: OT_ostta03g00920, OT_ostta14g02420, OT_ostta19g00170.
Step 7: L-Serine + Glyoxylate <=> Hydroxypyruvate + Glycine (R00588, EC 2.6.1.45). Catalysed by alanine-glyoxylate transaminase / serine-glyoxylate transaminase / serine-pyruvate transaminase: OT_ostta18g01090.
Step 8: Hydroxypyruvate => D-Glycerate. D-Glycerate + NADP+ <=> Hydroxypyruvate + NADPH + H+ (R01392, EC 1.1.1.79). Catalysed by glyoxylate/succinic semialdehyde reductase: OT_ostta05g00220, OT_ostta12g00290.
Step 9: D-Glycerate => 3-Phospho-D-glycerate. ATP + D-Glycerate <=> ADP + 3-Phospho-D-glycerate (R01514, EC 2.7.1.31). Catalysed by D-glycerate 3-kinase: OT_ostta06g01870.
Step 10: From the product of step 7: Glycine => Ammonia. Glycine + Tetrahydrofolate + NAD+ <=> 5,10-Methylenetetrahydrofolate + Ammonia + CO2 + NADH + H+ (R01221, EC 1.4.1.27). Catalysed by glycine cleavage system P protein (glycine dehydrogenase): OT_ostta10g03200; dihydrolipoyl dehydrogenase: OT_ostta04g04830, OT_ostta11g02820; glycine cleavage system T protein (aminomethyltransferase): OT_ostta10g02780; glycine cleavage system H protein: OT_ostta15g02900.

Further reactions:
Acetyl-CoA + Oxaloacetate <=> Citrate. Citrate + CoA <=> Acetyl-CoA + H2O + Oxaloacetate (R00351, EC 2.3.3.1). Catalysed by citrate synthase: OT_ostta05g01760, OT_ostta17g02090.
(S)-Malate <=> Oxaloacetate. (S)-Malate + NAD+ <=> Oxaloacetate + NADH + H+ (R00342, EC 1.1.1.37). Catalysed by malate dehydrogenase: OT_ostta06g00150; malate dehydrogenase: OT_ostta08g00050, OT_ostta06g02270, OT_ostta03g00180.
Glycolate <=> Glyoxylate. Glycolate + NADP+ <=> Glyoxylate + NADPH + H+ (R00465, EC 1.1.1.79). Catalysed by glyoxylate/succinic semialdehyde reductase: OT_ostta05g00220, OT_ostta12g00290.
L-Glutamate => L-Glutamine. ATP + L-Glutamate + Ammonia <=> ADP + Orthophosphate + L-Glutamine (R00253, EC 6.3.1.2). Catalysed by glutamine synthetase: OT_ostta01g05020.
L-Glutamine + 2-Oxoglutarate => L-Glutamate. 2 L-Glutamate + 2 Oxidized ferredoxin <=> L-Glutamine + 2-Oxoglutarate + 2 Reduced ferredoxin + 2 H+ (R00021, EC 1.4.7.1). Catalysed by glutamate synthase (ferredoxin): OT_ostta14g01900.
Acetate => Acetyl-CoA. ATP + Acetate + CoA <=> AMP + Diphosphate + Acetyl-CoA (R00235, EC 6.2.1.1). Catalysed by acetyl-CoA synthetase: OT_ostta02g02370, OT_ostta03g02570.

Compounds on the reference map, across all species:
Oxygen; CO2; Ammonia; Pyruvate; Acetyl-CoA; L-Glutamate; 2-Oxoglutarate; Hydrogen peroxide; Acetate; Oxaloacetate; Glycine; Succinate; Glyoxylate; Formate; L-Glutamine; L-Serine; Succinyl-CoA; Propanoyl-CoA; Glycerone phosphate; Butanoyl-CoA; (S)-Malate; Citrate; Glycolate; Hydroxypyruvate; 3-Phospho-D-glycerate; Oxalate; D-Glycerate; Glycolaldehyde; Isocitrate; Oxalyl-CoA; Acetoacetyl-CoA; cis-Aconitate; meso-Tartaric acid; 2-Phospho-D-glycerate; (S)-Methylmalonyl-CoA; Formyl-CoA; Crotonoyl-CoA; Pentanoyl-CoA; (R,R)-Tartaric acid; Dihydroxyfumarate; 2-Phosphoglycolate; 4-Hydroxy-2-oxoglutarate; 2-Hydroxy-3-oxopropanoate; D-Ribulose 1,5-bisphosphate; (R)-Methylmalonyl-CoA; Ethylene glycol; Mesaconate; 3-Ethylmalate; 3-Oxalomalate; 3-Propylmalate; Formyl phosphate; 2-Hydroxy-3-oxoadipate; 2-Hydroxy-3-oxosuccinate; trans-2,3-Epoxysuccinate; (R)-3-Hydroxybutanoyl-CoA; L-threo-3-Methylaspartate; L-Malyl-CoA; L-erythro-3-Methylmalyl-CoA; 2-Methylfumaryl-CoA; N-Formylderivatives; (2S)-Ethylmalonyl-CoA; (2S)-Methylsuccinyl-CoA; (2R)-Ethylmalonyl-CoA; D-Ribulose 1-phosphate

This pathway is Glyoxylate and dicarboxylate metabolism - Ostreococcus tauri.
KEGG pathway ota00630
Class: Metabolism > Carbohydrate metabolism

Modules complete in this genome:
Glycine cleavage system (M00621)

Related pathways:
Glycolysis / Gluconeogenesis; Citrate cycle (TCA cycle); Pentose phosphate pathway; Ascorbate and aldarate metabolism; Fatty acid degradation; Purine metabolism; Alanine, aspartate and glutamate metabolism; Glycine, serine and threonine metabolism; Pyruvate metabolism; Carbon fixation by Calvin cycle; Vitamin B6 metabolism; Nitrogen metabolism
